Succinyl-CoA degradation in Mycobacterium florentinum

Class: Ketone metabolism. Proteins placed by automatic annotation (unreviewed entries).

Other members. Genes: AWC05_23835 (A0A1X1U796)
